Menaquinone biosynthesis in Tuwongella immobilis

Class: Quinol/quinone metabolism. Proteins placed by automatic annotation (unreviewed entries).

Sub-pathway: menaquinol from 1,4-dihydroxy-2-naphthoate
Step 2 of 2: demethylmenaquinone methyltransferase (EC 2.1.1.163). Genes: menG (GMBLW1_47300, A0A6C2YTL9)
  a 2-demethylmenaquinol + S-adenosyl-L-methionine = a menaquinol + S-adenosyl-L-homocysteine + H(+) [RHEA:42640]

Not placed at a step:
Member: aminodeoxyfutalosine synthase (EC 2.5.1.120). Genes: mqnE (GMBLW1_36960, A0A6C2YVV3)
  3-[(1-carboxyvinyl)-oxy]benzoate + S-adenosyl-L-methionine + H2O = 6-amino-6-deoxyfutalosine + hydrogencarbonate + L-methionine + H(+) [RHEA:33075]
Member: cyclic dehypoxanthinyl futalosine synthase (EC 1.21.98.1). Genes: mqnC (GMBLW1_48070, A0A6C2YSE4)
  dehypoxanthine futalosine + S-adenosyl-L-methionine = cyclic dehypoxanthinylfutalosinate + 5'-deoxyadenosine + L-methionine + H(+) [RHEA:33083]
Member: 5,8-dihydroxy-2-naphthoate synthase (EC 4.1.99.29). Genes: mqnD (GMBLW1_41040, A0A6C2YVS6)
  cyclic dehypoxanthinylfutalosinate = 1,4-dihydroxy-6-naphthoate + dihydroxyacetone [RHEA:33087]
Member: chorismate dehydratase (EC 4.2.1.151). Genes: mqnA (GMBLW1_48060, A0A6C2YST0)
  chorismate = 3-[(1-carboxyvinyl)-oxy]benzoate + H2O [RHEA:40051]
